Organism: Hyphomonas johnsonii MHS-2. Proteins placed by automatic annotation (unreviewed entries).

Sub-pathway: lipid IV(A) from (3R)-3-hydroxytetradecanoyl-[acyl-carrier-protein] and UDP-N-acetyl-alpha-D-glucosamine
Step 2 of 6: UDP-3-O-acyl-N-acetylglucosamine deacetylase (EC 3.5.1.108). Genes: lpxC (HJO_12391, A0A059FJK2)
  a UDP-3-O-[(3R)-3-hydroxyacyl]-N-acetyl-alpha-D-glucosamine + H2O = a UDP-3-O-[(3R)-3-hydroxyacyl]-alpha-D-glucosamine + acetate [RHEA:67816]
Step 6 of 6: tetraacyldisaccharide 4'-kinase (EC 2.7.1.130). Genes: lpxK (HJO_02295, A0A059FUQ4)
  a lipid A disaccharide + ATP = a lipid IVA + ADP + H(+) [RHEA:67840]

Pathway: lipid IV(A) biosynthesis (glycolipid biosynthesis) in Hyphomonas johnsonii MHS-2.
